Organism: Fragaria vesca
Source: MapMan bin assignment (PLAZA 5.0)

Genes assigned to this bin (3):
- FvH4_2g38580
- FvH4_3g25990
- FvH4_6g19970

MapMan bin: Cell cycle organisation > cell cycle control > regulation > MuvB/DREAM regulatory complexes > E2F-DP dimer > component E2F
Identifier: 13.1.2.1.4.1
Parent bin: Cell cycle organisation > cell cycle control > regulation > MuvB/DREAM regulatory complexes > E2F-DP dimer
